# Polycomb repressive complex - Arvicola amphibius (Eurasian water vole)
KEGG pathway aamp03083
Organism: Arvicola amphibius (Eurasian water vole) (Eukaryotes > Animals > Mammals > Rodents)
Projected from a reference pathway through KEGG orthologs, so not all of it need apply to this organism.
Class: Genetic Information Processing > Chromosome

## Genes
* Ezh1 (119811825): histone-lysine N-methyltransferase EZH1 isoform X1 [K17451; EC 2.1.1.356]
* Ezh2 (119807752): histone-lysine N-methyltransferase EZH2 isoform X1 [K11430; EC 2.1.1.356]
* Eed (119802589): polycomb protein EED isoform X1 [K11462]
* Suz12 (119812928): polycomb protein SUZ12 [K11463]
* Rbbp4 (119816889): histone-binding protein RBBP4 [K10752]
* 119819492: LOW QUALITY PROTEIN: histone-binding protein RBBP4-like [K10752]
* Rbbp7 (119804761): histone-binding protein RBBP7 [K11659]
* Phf1 (119823561): PHD finger protein 1 isoform X1 [K11467]
* Mtf2 (119807637): metal-response element-binding transcription factor 2 isoform X1 [K11485]
* Phf19 (119818976): PHD finger protein 19 [K11486]
* Epop (119813172): elongin BC and Polycomb repressive complex 2-associated protein [K26259]
* Lcor (119804999): ligand-dependent corepressor isoform X1 [K26260]
* Aebp2 (119806911): zinc finger protein AEBP2 isoform X1 [K17452]
* Jarid2 (119817722): protein Jumonji [K11478]
* Bap1 (119827394): ubiquitin carboxyl-terminal hydrolase BAP1 [K08588; EC 3.4.19.12]
* Asxl1 (119814774): polycomb group protein ASXL1 isoform X1 [K11471]
* Asxl3 (119815776): putative Polycomb group protein ASXL3 [K11471]
* Asxl2 (119806947): putative Polycomb group protein ASXL2 [K11471]
* Ogt (119804580): UDP-N-acetylglucosamine--peptide N-acetylglucosaminyltransferase 110 kDa subunit isoform X1 [K09667; EC 2.4.1.255]
* Hcfc1 (119804797): host cell factor 1 isoform X1 [K14966]
* Yy1 (119818504): transcriptional repressor protein YY1 [K09201]
* Yy2 (119804852): transcription factor YY2 [K09201]
* Mbd5 (119818380): methyl-CpG-binding domain protein 5 [K23219]
* Mbd6 (119803280): LOW QUALITY PROTEIN: methyl-CpG-binding domain protein 6 [K26585]
* Foxk1 (119825066): forkhead box protein K1 [K09404]
* Foxk2 (119812522): forkhead box protein K2 isoform X1 [K09404]
* Ring1 (119823042): E3 ubiquitin-protein ligase RING1 [K10695; EC 2.3.2.27]
* 119810603: E3 ubiquitin-protein ligase RING2-like [K10695; EC 2.3.2.27]
* 119810606: E3 ubiquitin-protein ligase RING2-like [K10695; EC 2.3.2.27]
* 119810607: E3 ubiquitin-protein ligase RING2-like [K10695; EC 2.3.2.27]
* 119810608: E3 ubiquitin-protein ligase RING2-like [K10695; EC 2.3.2.27]
* 119810609: E3 ubiquitin-protein ligase RING2-like [K10695; EC 2.3.2.27]
* Rnf2 (119827456): E3 ubiquitin-protein ligase RING2 [K10695; EC 2.3.2.27]
* Pcgf2 (119813371): polycomb group RING finger protein 2 isoform X1 [K11460]
* Bmi1 (119816341): LOW QUALITY PROTEIN: polycomb complex protein BMI-1 [K11459]
* Cbx2 (119813573): chromobox protein homolog 2 [K11451]
* Cbx4 (119813134): E3 SUMO-protein ligase CBX4 [K11452; EC 2.3.2.-]
* Cbx6 (119822739): chromobox protein homolog 6 [K11453]
* Cbx7 (119823942): chromobox protein homolog 7 isoform X1 [K11454]
* Cbx8 (119813135): chromobox protein homolog 8 [K11455]
* Phc1 (119806712): polyhomeotic-like protein 1 isoform X1 [K11456]
* Phc2 (119817023): polyhomeotic-like protein 2 isoform X1 [K11457]
* Phc3 (119826115): polyhomeotic-like protein 3 isoform X1 [K11458]
* Scml2 (119805139): sex comb on midleg-like protein 2 isoform X1 [K11465]
* Scmh1 (119817336): polycomb protein SCMH1 isoform X1 [K11461]
* Sfmbt2 (119816559): scm-like with four MBT domains protein 2 isoform X1 [K26269]
* Sfmbt1 (119827221): scm-like with four MBT domains protein 1 [K26269]
* Aurkb (119812619): aurora kinase B isoform X1 [K11479; EC 2.7.11.1]
* 119805129: ubiquitin-conjugating enzyme E2 D2-like [K06689; EC 2.3.2.23]
* Ube2d3 (119800615): ubiquitin-conjugating enzyme E2 D3 [K06689; EC 2.3.2.23]
* Ube2d2 (119814302): ubiquitin-conjugating enzyme E2 D2 [K06689; EC 2.3.2.23]
* Ube2d1 (119823557): ubiquitin-conjugating enzyme E2 D1 [K06689; EC 2.3.2.23]
* Ube2d4 (119814116): ubiquitin-conjugating enzyme E2 D4 isoform X1 [K06689; EC 2.3.2.23]
* 119820685: ubiquitin-conjugating enzyme E2 D2B [K06689; EC 2.3.2.23]
* 119805473: ubiquitin-conjugating enzyme E2 2-like [K06689; EC 2.3.2.23]
* Usp16 (119824685): ubiquitin carboxyl-terminal hydrolase 16 isoform X1 [K11844; EC 3.4.19.12]
* Usp45 (119826521): ubiquitin carboxyl-terminal hydrolase 45 isoform X1 [K11844; EC 3.4.19.12]
* Rybp (119807982): RING1 and YY1-binding protein isoform X1 [K11469]
* Yaf2 (119822915): YY1-associated factor 2 [K11468]
* Pcgf1 (119807065): polycomb group RING finger protein 1 [K11487]
* Kdm2b (119825697): lysine-specific demethylase 2B isoform X1 [K10276; EC 1.14.11.27]
* Kdm2a (119812921): LOW QUALITY PROTEIN: lysine-specific demethylase 2A [K10276; EC 1.14.11.27]
* Bcor (119805143): BCL-6 corepressor isoform X1 [K23215]
* Bcorl1 (119805136): BCL-6 corepressor-like protein 1 isoform X1 [K26199]
* Skp1 (119812769): S-phase kinase-associated protein 1 isoform X1 [K03094]
* 119820564: S-phase kinase-associated protein 1 [K03094]
* Usp7 (119811912): ubiquitin carboxyl-terminal hydrolase 7 isoform X1 [K11838; EC 3.4.19.12]
* Pcgf3 (119825801): polycomb group RING finger protein 3 [K11488]
* Pcgf5 (119811936): polycomb group RING finger protein 5 isoform X1 [K11489]
* Csnk2b (119822509): casein kinase II subunit beta [K03115]
* Auts2 (119825405): autism susceptibility gene 2 protein isoform X1 [K23214]
* Fbrs (119812286): probable fibrosin-1 [K26253]
* Fbrsl1 (119825290): fibrosin-1-like protein isoform X1 [K26254]
* Dcaf7 (119811736): DDB1- and CUL4-associated factor 7 [K11805]
* Tex10 (119826503): testis-expressed protein 10 isoform X1 [K14827]
* Ep300 (119822927): histone acetyltransferase p300 [K04498; EC 2.3.1.48]
* Crebbp (119811558): LOW QUALITY PROTEIN: CREB-binding protein [K04498; EC 2.3.1.48]
* Pcgf6 (119822622): polycomb group RING finger protein 6 isoform X1 [K11470]
* 119804800: polycomb group RING finger protein 6-like [K11470]
* E2f6 (119808114): transcription factor E2F6 [K09390]
* Tfdp1 (119811297): transcription factor Dp-1 isoform X1 [K04683]
* 119825996: protein max-like [K04453]
* 119805389: LOW QUALITY PROTEIN: protein max-like [K04453]
* Max (119820001): protein max isoform X1 [K04453]
* Mga (119814187): MAX gene-associated protein isoform X1 [K23399]
* L3mbtl1 (119814745): lethal(3)malignant brain tumor-like protein 1 isoform X1 [K24387]
* L3mbtl2 (119823206): lethal(3)malignant brain tumor-like protein 2 [K24387]
* L3mbtl3 (119820603): lethal(3)malignant brain tumor-like protein 3 isoform X1 [K24387]
* Cbx3 (119808456): chromobox protein homolog 3 isoform X1 [K11586]
* 119814833: chromobox protein homolog 3 [K11586]
* 119820554: chromobox protein homolog 3-like [K11586]
* 119824998: WD repeat-containing protein 5B [K14963]
* 119825106: WD repeat-containing protein 5B-like [K14963]
* Wdr5 (119819043): WD repeat-containing protein 5 [K14963]
* 119820755: histone deacetylase 1-like [K06067; EC 3.5.1.98]
* Hdac1 (119816884): histone deacetylase 1 [K06067; EC 3.5.1.98]
* 119820706: histone deacetylase 1-like [K06067; EC 3.5.1.98]
* Hdac2 (119820797): histone deacetylase 2 [K06067; EC 3.5.1.98]
